A KEGG organism pathway
Organism: Streptomyces cyaneochromogenes (Prokaryotes > Bacteria > Actinomycetota > Streptomyces)
Genes are placed on KEGG's reference pathway by orthology. The organism may not use every step.

Reactions:
* Adipate semialdehyde => Adipate. Adipate semialdehyde + NADP+ + H2O <=> Adipate + NADPH + H+ (R05099, EC 1.2.1.4). Catalysed by NADP-dependent aldehyde dehydrogenase: EJ357_10760.
* 5-Carboxy-2-pentenoyl-CoA => (3S)-3-Hydroxyadipyl-CoA. 5-Carboxy-2-pentenoyl-CoA + H2O <=> (3S)-3-Hydroxyadipyl-CoA (R06942, EC 4.2.1.17). Catalysed by enoyl-CoA hydratase: EJ357_32155; 3-hydroxyacyl-CoA dehydrogenase / enoyl-CoA hydratase / 3-hydroxybutyryl-CoA epimerase: EJ357_40390.
* (3S)-3-Hydroxyadipyl-CoA => 3-Oxoadipyl-CoA. (3S)-3-Hydroxyadipyl-CoA + NAD+ <=> 3-Oxoadipyl-CoA + NADH + H+ (R06941, EC 1.1.1.35). Catalysed by 3-hydroxyacyl-CoA dehydrogenase / enoyl-CoA hydratase / 3-hydroxybutyryl-CoA epimerase: EJ357_40390.

This pathway is Caprolactam degradation - Streptomyces cyaneochromogenes.
KEGG pathway scya00930
Class: Metabolism > Xenobiotics biodegradation and metabolism
